16bestgem Chordaria linearis: sphingolipid biosynthesis (plants)
Organism: Chordaria linearis
5 reactions and 11 genes.

1. ceramide II desaturase
   a (C18)-phytoceramide + dioxygen + 2 a ferrocytochrome b5 + 2 H+ -> an (8E)-4-hydroxysphing-8-enine ceramide + 2 a ferricytochrome b5 + 2 H2O  (cytosol)
   Genes: C_linearis_contig34_8840_1

2. Palmitoyl-CoA:L-serine C-palmitoyltransferase (decarboxylating)
   palmitoyl-CoA + L-serine + H+ -> 3-dehydrosphinganine + CO2 + coenzyme A  (cytosol)
   Genes: (C_linearis_contig20_5090_1) or (C_linearis_contig69_14199_1) or (C_linearis_contig12_1852_1)

3. Sphinganine:NADP+ 3-oxidoreductase
   3-dehydrosphinganine + NADPH + H+ -> sphinganine + NADP+  (cytosol)
   Genes: (C_linearis_contig2_4739_1) or (C_linearis_contig13_2208_1)

4. RXN-7792
   an acyl-CoA + sphinganine -> a dihydroceramide + coenzyme A + H+  (cytosol)
   Genes: (C_linearis_contig7_14599_1) or (C_linearis_contig61_13439_1)

5. ATP:sphinganine 1-phosphotransferase
   sphinganine + ATP -> ADP + H+ + sphinganine 1-phosphate  (cytosol)
   Genes: (C_linearis_contig3_7965_1) or (C_linearis_contig79_15383_1) or (C_linearis_contig79_15383_1 and C_linearis_contig3_7583_1)